A KEGG organism pathway
Organism: Apilactobacillus bombintestini (Prokaryotes > Bacteria > Bacilli > Apilactobacillus)
Derived from the reference map by orthology, which does not show that the pathway is active here.

[Reactions]
  Acetyl-CoA => Acetoacetyl-CoA. 2 Acetyl-CoA <=> CoA + Acetoacetyl-CoA (R00238, EC 2.3.1.9). Catalysed by acetyl-CoA C-acetyltransferase: D7I45_00140.
  Glyoxylate + L-Glutamate => 2-Oxoglutarate + Glycine. Glycine + 2-Oxoglutarate <=> Glyoxylate + L-Glutamate (R00372, EC 2.6.1.-). Catalysed by 2-aminoadipate transaminase: D7I45_04810.
  Glyoxylate => Glycine. L-Alanine + Glyoxylate <=> Pyruvate + Glycine (R00369, EC 2.6.1.-). Catalysed by 2-aminoadipate transaminase: D7I45_04810.
  Glycine => L-Serine. 5,10-Methylenetetrahydrofolate + Glycine + H2O <=> Tetrahydrofolate + L-Serine (R00945, EC 2.1.2.1). Catalysed by glycine hydroxymethyltransferase: D7I45_04675, D7I45_06025.
  L-Glutamate => L-Glutamine. ATP + L-Glutamate + Ammonia <=> ADP + Orthophosphate + L-Glutamine (R00253, EC 6.3.1.2). Catalysed by glutamine synthetase: glnA (D7I45_03435).

The pathway described above: Glyoxylate and dicarboxylate metabolism - Apilactobacillus bombintestini
KEGG pathway abom00630
Class: Metabolism > Carbohydrate metabolism
